Valine, leucine and isoleucine biosynthesis in Methanococcus voltae A3
Subsystem of KBase model GCF_000006175.1, a genome-scale metabolic model of Methanococcus voltae A3. It holds 7 reactions and 4 genes.
The model file names no subsystems; reactions are grouped by the subsystem or pathway that their identifiers have in BiGG, VMH, KEGG or MetaCyc, so a group may be only a fragment of its pathway.

reaction | equation | compartment | EC | gene rule | PMID
acetyl-CoA:3-methyl-2-oxobutanoate C-acetyltransferase (thioester-hydrolysing, carboxymethyl-forming) | H2O + Acetyl-CoA + 3-Methyl-2-oxobutanoate => CoA + H+ + 2-Isopropylmalate | cytosol | 2.3.3.13, 4.1.3.12 | MVOL_RS07915 | -
2-Isopropylmalate hydro-lyase | 2-Isopropylmalate <=> H2O + 2-Isopropylmaleate | cytosol | 4.2.1.33 | MVOL_RS08185 or MVOL_RS08185 | -
3-Isopropylmalate hydro-lyase | 3-Isopropylmalate <=> H2O + 2-Isopropylmaleate | cytosol | 4.2.1.33 | MVOL_RS08185 or MVOL_RS08185 | -
(S)-2-Aceto-2-hydroxybutanoate:NADP+ oxidoreductase (isomerizing) | 2-Aceto-2-hydroxybutanoate <=> (R)-3-Hydroxy-3-methyl-2-oxopentanoate | cytosol | 1.1.1.86, 5.4.99.3 | MVOL_RS03960 | -
(R)-2,3-Dihydroxy-3-methylpentanoate:NADP+ oxidoreductase (isomerizing) | NADP + 2,3-Dihydroxy-3-methylvalerate <=> NADPH + H+ + (R)-3-Hydroxy-3-methyl-2-oxopentanoate | cytosol | 1.1.1.86 | MVOL_RS03960 | -
(R)-2,3-Dihydroxy-3-methylpentanoate hydro-lyase | 2,3-Dihydroxy-3-methylvalerate => H2O + 3MOP | cytosol | 4.2.1.9 | MVOL_RS08630 | -
(R)-2,3-Dihydroxy-3-methylbutanoate:NADP+ oxidoreductase (isomerizing) | NADP + 2,3-Dihydroxy-isovalerate <=> NADPH + H+ + 2-Oxo-3-hydroxyisovalerate | cytosol | 1.1.1.86 | MVOL_RS03960 | -

Genes: MVOL_RS07915, MVOL_RS03960, MVOL_RS08185, MVOL_RS08630